Tricarboxylic acid cycle in alpha proteobacterium IMCC14465

Class: Carbohydrate metabolism. Proteins placed by automatic annotation (unreviewed entries).

Sub-pathway: isocitrate from oxaloacetate
Step 1 of 2: citrate synthase (unknown stereospecificity) (EC 2.3.3.16); citrate (Si)-synthase (EC 2.3.3.1). Genes: IMCC14465_00370 (J9DJC4)
  oxaloacetate + acetyl-CoA + H2O = citrate + CoA + H(+) [RHEA:16845]
Step 2 of 2: aconitate hydratase (EC 4.2.1.3); 2-methylisocitrate dehydratase (EC 4.2.1.99). Genes: IMCC14465_10300 (J9DZV0)
  citrate = D-threo-isocitrate [RHEA:10336]
  (2S,3R)-3-hydroxybutane-1,2,3-tricarboxylate = 2-methyl-cis-aconitate + H2O [RHEA:17941]

Sub-pathway: succinate from succinyl-CoA (ligase route)
Step 1 of 1: succinate--CoA ligase (ADP-forming) (EC 6.2.1.5); succinate--CoA ligase (GDP-forming) (EC 6.2.1.4). Genes: sucD (IMCC14465_10600, J9DZY2)
  succinate + ATP + CoA = succinyl-CoA + ADP + phosphate [RHEA:17661]
  GTP + succinate + CoA = succinyl-CoA + GDP + phosphate [RHEA:22120]
Step 1 of 1: succinate--CoA ligase (ADP-forming) (EC 6.2.1.5); succinate--CoA ligase (GDP-forming) (EC 6.2.1.4); malate--CoA ligase (EC 6.2.1.9). Genes: sucC (IMCC14465_10590, J9DGL3)
  succinate + ATP + CoA = succinyl-CoA + ADP + phosphate [RHEA:17661]
  GTP + succinate + CoA = succinyl-CoA + GDP + phosphate [RHEA:22120]
  (S)-malate + ATP + CoA = (S)-malyl-CoA + ADP + phosphate [RHEA:26193]

Sub-pathway: fumarate from succinate (eukaryal route)
Step 1 of 1: succinate dehydrogenase (EC 1.3.5.1). Genes: IMCC14465_10540 (J9DGK9), IMCC14465_10550 (J9DZX8)
  a quinone + succinate = fumarate + a quinol [RHEA:40523]

Sub-pathway: (S)-malate from fumarate
Step 1 of 1: fumarate hydratase (EC 4.2.1.2). Genes: fumC (IMCC14465_03910, J9DY95)
  (S)-malate = fumarate + H2O [RHEA:12460]

Not placed at a step:
Other members. Genes: IMCC14465_10530 (J9DW60)
